Organism: Zea mays
Source: MapMan bin assignment (MapMan store resource 537)

Genes assigned to this bin (2):
- LOC100284954 (uncharacterized LOC100284954)
- LOC103645956 (uncharacterized LOC103645956)

MapMan bin: Lipid metabolism > fatty acid metabolism > endoplasmic reticulum-localized fatty acid elongase (FAE) system > very long chain fatty acid elongation > catalytic protein (CER2)
Identifier: 5.1.6.2.1
Parent bin: Lipid metabolism > fatty acid metabolism > endoplasmic reticulum-localized fatty acid elongase (FAE) system > very long chain fatty acid elongation
